Pathway: Nitrotoluene degradation - Pyrodictium abyssi
KEGG pathway pabi00633
Organism: Pyrodictium abyssi (Prokaryotes > Archaea > Thermoproteota > Pyrodictium)
The steps and any description are KEGG's general ones. This genome's genes are matched to them by orthology.
Class: Metabolism > Xenobiotics biodegradation and metabolism

Reactions
- 2,4-Diamino-6-nitrotoluene <=> 2,4-Diamino-6-hydroxylaminotoluene (R08034, EC 1.12.99.6, 1.2.7.1). Catalysed by pyruvate ferredoxin oxidoreductase alpha subunit: PABY_00150, PABY_14120; pyruvate ferredoxin oxidoreductase beta subunit: PABY_00140, porB (PABY_14130); pyruvate ferredoxin oxidoreductase delta subunit: PABY_00160, PABY_14110; pyruvate ferredoxin oxidoreductase gamma subunit: PABY_14100; 2-oxoisovalerate/pyruvate ferredoxin oxidoreductase gamma subunit: PABY_00170; hydrogenase large subunit: PABY_04060; hydrogenase small subunit: PABY_01220.

Compounds on the reference map, across all species
4-Cresol; (S)-Methylmalonate semialdehyde; 2,4-Dinitrotoluene; 2,4-Diaminotoluene; Trinitrotoluene; 4-Hydroxylamino-2,6-dinitrotoluene; 2-Hydroxylamino-4,6-dinitrotoluene; 4-Amino-2,6-dinitrotoluene; 2-Amino-4,6-dinitrotoluene; 2,4-Diamino-6-nitrotoluene; 2,6-Diamino-4-nitrotoluene; 2-Amino-4-nitrotoluene; 2,4-Diamino-6-hydroxylaminotoluene; 2,4,6-Triaminotoluene; 2,4,6-Trihydroxytoluene; 2,4-Dihydroxylamino-6-nitrotoluene; 4-Amino-2-hydroxylamino-6-nitrotoluene; 4,4',6,6'-Tetranitro-2,2'-azoxytoluene; 2,4',6,6'-Tetranitro-2',4-azoxytoluene; 2,2',6,6'-Tetranitro-4,4'-azoxytoluene; 2-Amino-5-hydroxyl-4-hydroxylamino-6-nitrotoluene; 4-Acetamido-2-amino-6-nitrotoluene; 4-Methyl-5-nitrocatechol; 2-Hydroxy-5-methylquinone; 2,4,5-Trihydroxytoluene; cis,cis-2,4-Dihydroxy-5-methyl-6-oxo-2,4-hexadienoate; 4-Amino-2-nitrotoluene

Related pathways
- Valine, leucine and isoleucine degradation
